Enterobacter asburiae JBIWA007

Carbohydrate-active enzymes of this genome, by CAZy family (locus or protein name [GenBank protein]).
Taxonomy ID: 61645
Lineage: cellular organisms; Bacteria; Pseudomonadati; Pseudomonadota; Gammaproteobacteria; Enterobacterales; Enterobacteriaceae; Enterobacter; Enterobacter cloacae complex
Glycoside Hydrolases (GH) in 64 proteins; GlycosylTransferases (GT) in 47 proteins; Carbohydrate Esterases (CE) in 7 proteins; Carbohydrate-Binding Modules (CBM) in 13 proteins

GH1
  KGP18_15475 [UAN35141.1]
  KGP18_06070 [UAN37511.1]
  KGP18_03970 (BglA) [UAN37124.1]
  KGP18_07330 (AscB) [UAN37739.1]
  KGP18_04715 [UAN37260.1]
  KGP18_00245 [UAN36444.1]
GH2
  KGP18_10955 [UAN38404.1]
  KGP18_17485 [UAN35503.1]
GH3
  KGP18_13145 [UAN34705.1]
  KGP18_13795 (NagZ) [UAN38601.1]
  KGP18_07370 (BglX) [UAN37747.1]
GH4
  KGP18_13365 [UAN34745.1]
  KGP18_05860 [UAN37472.1]
  KGP18_00100 [UAN36418.1]
GH5
  KGP18_19810 [UAN35930.1]
GH8
  KGP18_01180 (BcsZ) [UAN38479.1]
  KGP18_01140 [UAN36607.1]
GH13
  KGP18_11515 [UAN34403.1]
  KGP18_08335 (AmyA) [UAN38545.1]
  KGP18_11050 (TreY) [UAN38423.1]
  KGP18_10055 [UAN38232.1]
  KGP18_20170 (TreC) [UAN35990.1]
  KGP18_00770 [UAN36544.1]
GH18+CBM5+CBM5
  KGP18_15015 [UAN35055.1]
GH19+CBM73
  KGP18_15005 [UAN35053.1]
GH20
  KGP18_20150 [UAN35987.1]
GH23
  KGP18_15010 (IagB) [UAN35054.1]
  KGP18_03730 (MltC) [UAN38510.1]
  KGP18_19290 (SltY) [UAN35835.1]
  KGP18_05720 (MltF) [UAN37444.1]
  KGP18_09235 (EmtA) [UAN38081.1]
GH23+CBM50+CBM50
  KGP18_18335 (MltD) [UAN35659.1]
GH24
  KGP18_15810 [UAN35206.1]
  KGP18_22980 [UAN38748.1]
  KGP18_05390 [UAN37385.1]
  KGP18_20995 [UAN36139.1]
  KGP18_03135 [UAN36971.1]
GH31
  KGP18_15360 [UAN35122.1]
  KGP18_00430 (YicI) [UAN36477.1]
GH32
  KGP18_10895 [UAN38393.1]
GH36
  KGP18_02780 [UAN36904.1]
GH37
  KGP18_01250 [UAN36626.1]
  KGP18_09255 [UAN38085.1]
GH43
  KGP18_18800 [UAN35741.1]
GH43+CBM91
  KGP18_20075 [UAN35974.1]
GH65
  KGP18_10090 [UAN38239.1]
GH73
  KGP18_13925 (FlgJ) [UAN34848.1]
  KGP18_09405 (TssI) [UAN38114.1]
  KGP18_00775 [UAN36545.1]
GH77
  KGP18_01575 (MalQ) [UAN36682.1]
GH102
  KGP18_04320 (MltA) [UAN37184.1]
GH103
  KGP18_04795 (MltB) [UAN37276.1]
GH186
  KGP18_14080 (MdoG) [UAN34879.1]
  KGP18_11445 [UAN34390.1]
GHnc
  KGP18_00130 [UAN36423.1]
  KGP18_13840 (YceG) [UAN34831.1]
GT2
  KGP18_14075 (MdoH) [UAN34878.1]
  KGP18_00580 [UAN36506.1]
  KGP18_01435 [UAN36657.1]
  KGP18_07775 [UAN37822.1]
  KGP18_07670 (WcaE) [UAN37802.1]
  KGP18_03635 (PgaC) [UAN37065.1]
  KGP18_07650 (WcaA) [UAN37798.1]
  KGP18_01170 (BcsA) [UAN36612.1]
  KGP18_00540 [UAN36498.1]
  KGP18_01360 (ArnC) [UAN38485.1]
  KGP18_00550 [UAN36500.1]
  KGP18_10985 [UAN38410.1]
  KGP18_00625 [UAN36515.1]
GT4
  KGP18_00555 [UAN36501.1]
  KGP18_00620 [UAN36514.1]
  KGP18_00560 [UAN36502.1]
  KGP18_07695 (WcaI) [UAN37807.1]
  KGP18_07725 (WcaL) [UAN37813.1]
GT5
  KGP18_01535 (GlgA) [UAN38489.1]
GT8
  KGP18_19635 [UAN35898.1]
GT9
  KGP18_00590 (RfaC) [UAN36508.1]
  KGP18_08965 (fragment) [UAN38553.1]
  KGP18_00595 (RfaF) [UAN36509.1]
  KGP18_00565 (RfaQ) [UAN36503.1]
GT19
  KGP18_18485 (LpxB) [UAN35681.1]
GT20
  KGP18_08525 (OtsA) [UAN37950.1]
GT26
  KGP18_21650 (RffM) [UAN36255.1]
GT28
  KGP18_18900 (MurG) [UAN35761.1]
GT30
  KGP18_00545 (WaaA) [UAN36499.1]
GT35
  KGP18_01540 (GlgP) [UAN36675.1]
  KGP18_01570 (MalP) [UAN36681.1]
GT51
  KGP18_01670 (MrcA) [UAN36701.1]
  KGP18_05875 (PbpC) [UAN37475.1]
  KGP18_18640 (MrcB) [UAN35712.1]
  KGP18_02460 (MtgA) [UAN36845.1]
GT56
  KGP18_21660 [UAN36257.1]
GT83
  KGP18_01375 (ArnT) [UAN36646.1]
GT84+GH189+GH94
  KGP18_18130 [UAN35623.1]
GT85
  KGP18_10440 [UAN38304.1]
GT119
  KGP18_18905 (FtsW) [UAN35762.1]
  KGP18_16460 (MrdB) [UAN35314.1]
GT120
  KGP18_21655 (WzyE) [UAN36256.1]
GT121
  KGP18_00575 [UAN36505.1]
  KGP18_19630 [UAN35897.1]
GT129
  KGP18_07760 [UAN37819.1]
GTnc
  KGP18_07765 [UAN37820.1]
  KGP18_07660 (WcaC) [UAN37800.1]
CE4
  KGP18_14390 (PuuE) [UAN34936.1]
CE4+GH153
  KGP18_03640 (PgaB) [UAN37066.1]
CE8
  KGP18_15760 [UAN35197.1]
CE9
  KGP18_16310 (NagA) [UAN35293.1]
  KGP18_02795 (NagA) [UAN36907.1]
CE11
  KGP18_18870 (LpxC) [UAN35755.1]
CEnc
  KGP18_13360 (ChbG) [UAN34744.1]
CBM34+GH13
  KGP18_17805 (MalZ) [UAN35566.1]
CBM48+GH13
  KGP18_11055 (GlgX) [UAN38424.1]
  KGP18_11045 (TreZ) [UAN38422.1]
  KGP18_01525 (GlgX) [UAN36673.1]
CBM50
  KGP18_04040 [UAN37137.1]
  KGP18_08745 (MepM) [UAN37992.1]
  KGP18_04560 (NlpD) [UAN37230.1]
  KGP18_03450 (LysM) [UAN37028.1]
CBMnc+GH13
  KGP18_01520 (GlgB) [UAN36672.1]